Menaquinone biosynthesis in Streptomyces carminius

Class: Quinol/quinone metabolism. Proteins placed by automatic annotation (unreviewed entries).

Sub-pathway: menaquinol from 1,4-dihydroxy-2-naphthoate
Step 2 of 2: demethylmenaquinone methyltransferase (EC 2.1.1.163). Genes: menG (CUT44_22520, A0A2M8LUB3)
  a 2-demethylmenaquinol + S-adenosyl-L-methionine = a menaquinol + S-adenosyl-L-homocysteine + H(+) [RHEA:42640]

Not placed at a step:
Member: futalosine hydrolase (EC 3.2.2.26). Genes: mqnB (CUT44_10625, A0A2M8M070)
  futalosine + H2O = dehypoxanthine futalosine + hypoxanthine [RHEA:25904]
Member: aminodeoxyfutalosine synthase (EC 2.5.1.120). Genes: mqnE (CUT44_22615, A0A2M8LUD1)
  3-[(1-carboxyvinyl)-oxy]benzoate + S-adenosyl-L-methionine + H2O = 6-amino-6-deoxyfutalosine + hydrogencarbonate + L-methionine + H(+) [RHEA:33075]
Member: cyclic dehypoxanthinyl futalosine synthase (EC 1.21.98.1). Genes: mqnC (CUT44_22585, A0A2M8LUC5)
  dehypoxanthine futalosine + S-adenosyl-L-methionine = cyclic dehypoxanthinylfutalosinate + 5'-deoxyadenosine + L-methionine + H(+) [RHEA:33083]
Member: 5,8-dihydroxy-2-naphthoate synthase (EC 4.1.99.29). Genes: mqnD (CUT44_10620, A0A2M8M0R1)
  cyclic dehypoxanthinylfutalosinate = 1,4-dihydroxy-6-naphthoate + dihydroxyacetone [RHEA:33087]
Member: chorismate dehydratase (EC 4.2.1.151). Genes: mqnA (CUT44_22590, A0A2M8LUF7)
  chorismate = 3-[(1-carboxyvinyl)-oxy]benzoate + H2O [RHEA:40051]
